Sesquiterpenoid and triterpenoid biosynthesis - Solanum verrucosum
KEGG pathway sver00909
Organism: Solanum verrucosum (Eukaryotes > Plants > Eudicots > Nightshade family)
Derived from the reference map by orthology, which does not show that the pathway is active here.
Only part of this genome's gene assignments is listed here.
Class: Metabolism > Metabolism of terpenoids and polyketides

Sesquiterpenoids (C15 terpenoids) are a group of terpenoids consisting of three isoprene units. They are derive from farnesyl diphosphate (FPP) and can be cyclized to produce various skeletal structures. Sesquiterpenoid biosynthesis begins with the loss of diphosphate from FPP under the action of sesquiterpene synthesis enzymes, generating an allylic cation that is highly susceptible to intramolecular attacks. Cyclization of the farnesyl cation may take place onto either of the remaining double bonds with the result that 6-, 10-, or 11-membered rings may be formed. Many sesquiterpenoids have been isolated from plants, fungi, marine organisms, and Streptomyces species. This map shows a few examples of acyclic and cyclic sesquiterpenoids.

Reactions
* (S)-2,3-Epoxysqualene <=> beta-Amyrin (R06469, EC 5.4.99.39). Catalysed by beta-amyrin synthase: 125811547.
* (2E,6E)-Farnesol => 2-trans,6-trans-Farnesal. (2E,6E)-Farnesol + NAD+ <=> 2-trans,6-trans-Farnesal + NADH + H+ (R10412, EC 1.1.1.354). Catalysed by NAD+-dependent farnesol dehydrogenase: 125819948.
